GMP biosynthesis in Mucilaginibacter arboris

Class: Purine metabolism. Proteins placed by automatic annotation (unreviewed entries).

Sub-pathway: GMP from XMP (L-Gln route)
Step 1 of 1: GMP synthase (glutamine-hydrolyzing) (EC 6.3.5.2). Genes: guaA (GO621_17835, A0A7K1T1I6)
  XMP + L-glutamine + ATP + H2O = GMP + L-glutamate + AMP + diphosphate + 2 H(+) [RHEA:11680]
